MapMan bin: Protein homeostasis > ubiquitin-proteasome system > 26S proteasome > 19S regulatory particle > ATPase components > regulatory component RPT2
Species: Gossypium hirsutum
Database: MapMan bin assignment (PLAZA 5.0)
Identifier: 19.2.5.2.1.2
Parent bin: Protein homeostasis > ubiquitin-proteasome system > 26S proteasome > 19S regulatory particle > ATPase components

Genes assigned to this bin (6):
Gohir.A07G201800, Gohir.D08G211300, Gohir.A11G226900, Gohir.D07G208100, Gohir.A08G193300, Gohir.D11G230700
